# Xylene degradation - Quatrionicoccus australiensis
KEGG pathway qau00622
Organism: Quatrionicoccus australiensis (Prokaryotes > Bacteria > Betaproteobacteria > Quatrionicoccus)
The steps and any description are KEGG's general ones. This genome's genes are matched to them by orthology.
Class: Metabolism > Xenobiotics biodegradation and metabolism

Reactions
* 2-Hydroxy-2,4-pentadienoate => 4-Hydroxy-2-oxopentanoate. 2-Hydroxy-2,4-pentadienoate + H2O <=> 4-Hydroxy-2-oxopentanoate (R02601, EC 4.2.1.80). Catalysed by 2-keto-4-pentenoate hydratase: mhpD (KI612_15155).
* 4-Hydroxy-2-oxopentanoate => Pyruvate + Acetaldehyde. Acetaldehyde + Pyruvate <=> 4-Hydroxy-2-oxopentanoate (R00750, EC 4.1.3.39). Catalysed by 4-hydroxy-2-oxovalerate/4-hydroxy-2-oxohexanoate aldolase: dmpG (KI612_15145).
* Acetaldehyde <=> Acetyl-CoA. Acetaldehyde + CoA + NAD+ <=> Acetyl-CoA + NADH + H+ (R00228, EC 1.2.1.10). Catalysed by acetaldehyde/propanal dehydrogenase: KI612_15150.
* 2-Hydroxy-5-methyl-cis,cis-muconate <=> 2-Oxo-5-methyl-cis-muconate (R05389, EC 5.3.2.6). Catalysed by 4-oxalocrotonate tautomerase: KI612_07560, KI612_07940.
* 4-Hydroxy-2-oxohexanoic acid => Pyruvate + Propanal. Propanal + Pyruvate <=> 4-Hydroxy-2-oxohexanoic acid (R05298, EC 4.1.3.43). Catalysed by 4-hydroxy-2-oxovalerate/4-hydroxy-2-oxohexanoate aldolase: dmpG.
* Propanal <=> Propanoyl-CoA. Propanal + NAD+ + CoA <=> Propanoyl-CoA + NADH + H+ (R09097, EC 1.2.1.87). Catalysed by acetaldehyde/propanal dehydrogenase: KI612_15150.
